A KEGG organism pathway
Organism: Methylobacterium radiotolerans (Prokaryotes > Bacteria > Alphaproteobacteria > Methylobacterium)
Genes are placed on KEGG's reference pathway by orthology. The organism may not use every step.

Reactions
2-Chloroethanol => Chloroacetaldehyde. 2-Chloroethanol + 2 Ferricytochrome c <=> Chloroacetaldehyde + 2 Ferrocytochrome c + 2 H+ (R05285, EC 1.1.2.8). Catalysed by alcohol dehydrogenase (cytochrome c): Mrad2831_0808, Mrad2831_2409.
Chloroacetaldehyde => Chloroacetic acid. Chloroacetaldehyde + NAD+ + H2O <=> Chloroacetic acid + NADH + H+ (R05286, EC 1.2.1.3). Catalysed by aldehyde dehydrogenase (NAD+): Mrad2831_3253, Mrad2831_4757, Mrad2831_4827.
Chloroacetic acid => Glycolate. Chloroacetic acid + H2O <=> Glycolate + Hydrochloric acid (R05287, EC 3.8.1.2, 3.8.1.3). Catalysed by 2-haloacid dehalogenase: Mrad2831_2564, Mrad2831_4499, Mrad2831_5331; haloacetate dehalogenase: Mrad2831_1661.
2-Chloroethanol => Chloroacetaldehyde. 2-Chloroethanol + 2 Ferricytochrome cL <=> Chloroacetaldehyde + 2 Ferrocytochrome cL + 2 H+ (R09128, EC 1.1.2.7). Catalysed by methanol dehydrogenase (cytochrome c) subunit 1: Mrad2831_4210; methanol dehydrogenase (cytochrome c) subunit 2: Mrad2831_4207.
trans-3-Chloro-2-propene-1-ol => trans-3-Chloroallyl aldehyde. trans-3-Chloro-2-propene-1-ol + NAD+ <=> trans-3-Chloroallyl aldehyde + NADH + H+ (R05233, EC 1.1.1.1). Catalysed by alcohol dehydrogenase, propanol-preferring: Mrad2831_0426, Mrad2831_2614.
trans-3-Chloroallyl aldehyde => trans-3-Chloroacrylic acid. trans-3-Chloroallyl aldehyde + H2O <=> trans-3-Chloroacrylic acid + 2 H+ (R05237, EC 1.2.1.3). Catalysed by aldehyde dehydrogenase (NAD+): Mrad2831_3253, Mrad2831_4757, Mrad2831_4827.
cis-3-Chloro-2-propene-1-ol => cis-3-Chloroallyl aldehyde. cis-3-Chloro-2-propene-1-ol + NAD+ <=> cis-3-Chloroallyl aldehyde + NADH + H+ (R05234, EC 1.1.1.1). Catalysed by alcohol dehydrogenase, propanol-preferring: Mrad2831_0426, Mrad2831_2614.
cis-3-Chloroallyl aldehyde => cis-3-Chloroacrylic acid. cis-3-Chloroallyl aldehyde + H2O <=> cis-3-Chloroacrylic acid + 2 H+ (R05238, EC 1.2.1.3). Catalysed by aldehyde dehydrogenase (NAD+): Mrad2831_3253, Mrad2831_4757, Mrad2831_4827.

Name of this pathway: Chloroalkane and chloroalkene degradation - Methylobacterium radiotolerans
KEGG pathway mrd00625
Class: Metabolism > Xenobiotics biodegradation and metabolism
